Chromatin organisation > post-translational histone modification > histone lysine methylation > histone methylation reader activities
Chenopodium quinoa, MapMan bin assignment (PLAZA 5.0)

Identifier: 12.3.3.9
Parent bin: Chromatin organisation > post-translational histone modification > histone lysine methylation
Child terms with annotated genes: Chromatin organisation > post-translational histone modification > histone lysine methylation > histone methylation reader activities > histone H3K9 methylation reader (AGDP1) (3); Chromatin organisation > post-translational histone modification > histone lysine methylation > histone methylation reader activities > histone H3K36 methylation reader (EML) (4)

Chromatin organisation > post-translational histone modification > histone lysine methylation > histone methylation reader activities > histone H3K9 methylation reader (AGDP1) (3):
- AUR62016247
- LOC110701197 (DUF724 domain-containing protein 6-like)
- LOC110736525 (DUF724 domain-containing protein 6-like)

Chromatin organisation > post-translational histone modification > histone lysine methylation > histone methylation reader activities > histone H3K36 methylation reader (EML) (4):
AUR62024312 LOC110734523 AUR62019224 LOC110736139
